Propanoate metabolism in unclassified Bacteroidales (metagenomic species pangenome msp_1273)
Subsystem of Gut microbiome atlas model msp_1273, a genome-scale metabolic model of unclassified Bacteroidales (metagenomic species pangenome msp_1273). It holds 3 reactions.
The model file names no subsystems; reactions are grouped by the subsystem or pathway that their identifiers have in BiGG, VMH, KEGG or MetaCyc, so a group may be only a fragment of its pathway.

- Phosphate + H+ + Propionyl-CoA ⇌ CoA + Propionyl phosphate in the cytosol. acetyl-CoA:phosphate acetyltransferase (EC 2.3.1.8), no gene assigned.
- ADP + Propionyl phosphate → ATP + H+ + Propionate in the cytosol. ATP:acetate phosphotransferase (EC 2.7.2.1, 2.7.2.15), no gene assigned.
- Acetate + Acetoacetyl-CoA ⇌ Acetyl-CoA + Acetoacetate in the cytosol. Acetoacetyl-CoA:acetate CoA-transferase (EC 2.8.3.8), no gene assigned.